Organism: Streptomyces lasalocidi. Proteins placed by automatic annotation (unreviewed entries).

Member: purine-nucleoside phosphorylase (EC 2.4.2.1). Genes: E4U91_14835 (A0A4U5WH77)
  a purine D-ribonucleoside + phosphate = a purine nucleobase + alpha-D-ribose 1-phosphate [RHEA:19805]
Member: purine-nucleoside phosphorylase (EC 2.4.2.1). Genes: E4U91_21760 (A0A4U5WKU0)
  a purine 2'-deoxy-D-ribonucleoside + phosphate = a purine nucleobase + 2-deoxy-alpha-D-ribose 1-phosphate [RHEA:36431]

Pathway: purine nucleoside salvage (purine metabolism) in Streptomyces lasalocidi.
